Biosynthesis of secondary metabolites in Eremothecium sinecaudum (part 6 of 6)
Subsystem of ecModel_batch (Yeast-Species-GEMs, ec_Eremothecium_sinecaudum_GEM), a genome-scale metabolic model of Eremothecium sinecaudum. It holds 837 reactions and 247 genes.

707. TAG lipase (1-18:0, 2-18:1, 3-16:0), lipid particle (No3) (r_3288No3)
   4.3862e-09 prot_A0A0X8HV47 [cytoplasm] + pmet_r_3288 [lipid particle] -> H+ [lipid particle] + palmitate [lipid particle] + diglyceride (1-18:0, 2-18:1) [lipid particle]
   Genes: TGL3

708. TAG lipase (1-18:0, 2-18:1, 3-16:1), lipid particle (arm) (arm_r_3289)
   triglyceride (1-18:0, 2-18:1, 3-16:1) + H2O -> pmet_r_3289  (lipid particle)
   Genes: LDH1 or TGL4 or TGL3 or TGL5

709. TAG lipase (1-18:0, 2-18:1, 3-16:1), lipid particle (No1) (r_3289No1)
   4.3862e-09 prot_A0A120K287 [cytoplasm] + pmet_r_3289 [lipid particle] -> H+ [lipid particle] + palmitoleate [lipid particle] + diglyceride (1-18:0, 2-18:1) [lipid particle]
   Genes: LDH1

710. TAG lipase (1-18:0, 2-18:1, 3-16:1), lipid particle (No2) (r_3289No2)
   4.3862e-09 prot_A0A0X8HT89 [cytoplasm] + pmet_r_3289 [lipid particle] -> H+ [lipid particle] + palmitoleate [lipid particle] + diglyceride (1-18:0, 2-18:1) [lipid particle]
   Genes: TGL4

711. TAG lipase (1-18:0, 2-18:1, 3-16:1), lipid particle (No3) (r_3289No3)
   4.3862e-09 prot_A0A0X8HV47 [cytoplasm] + pmet_r_3289 [lipid particle] -> H+ [lipid particle] + palmitoleate [lipid particle] + diglyceride (1-18:0, 2-18:1) [lipid particle]
   Genes: TGL3

712. TAG lipase (1-18:0, 2-18:1, 3-18:0), lipid particle (arm) (arm_r_3290)
   triglyceride (1-18:0, 2-18:1, 3-18:0) + H2O -> pmet_r_3290  (lipid particle)
   Genes: LDH1 or TGL4 or TGL3 or TGL5

713. TAG lipase (1-18:0, 2-18:1, 3-18:0), lipid particle (No1) (r_3290No1)
   4.3862e-09 prot_A0A120K287 [cytoplasm] + pmet_r_3290 [lipid particle] -> H+ [lipid particle] + stearate [lipid particle] + diglyceride (1-18:0, 2-18:1) [lipid particle]
   Genes: LDH1

714. TAG lipase (1-18:0, 2-18:1, 3-18:0), lipid particle (No2) (r_3290No2)
   4.3862e-09 prot_A0A0X8HT89 [cytoplasm] + pmet_r_3290 [lipid particle] -> H+ [lipid particle] + stearate [lipid particle] + diglyceride (1-18:0, 2-18:1) [lipid particle]
   Genes: TGL4

715. TAG lipase (1-18:0, 2-18:1, 3-18:0), lipid particle (No3) (r_3290No3)
   4.3862e-09 prot_A0A0X8HV47 [cytoplasm] + pmet_r_3290 [lipid particle] -> H+ [lipid particle] + stearate [lipid particle] + diglyceride (1-18:0, 2-18:1) [lipid particle]
   Genes: TGL3

716. TAG lipase (1-18:0, 2-18:1, 3-18:1), lipid particle (arm) (arm_r_3291)
   triglyceride (1-18:0, 2-18:1, 3-18:1) + H2O -> pmet_r_3291  (lipid particle)
   Genes: LDH1 or TGL4 or TGL3 or TGL5

717. TAG lipase (1-18:0, 2-18:1, 3-18:1), lipid particle (No1) (r_3291No1)
   4.3862e-09 prot_A0A120K287 [cytoplasm] + pmet_r_3291 [lipid particle] -> H+ [lipid particle] + oleate [lipid particle] + diglyceride (1-18:0, 2-18:1) [lipid particle]
   Genes: LDH1

718. TAG lipase (1-18:0, 2-18:1, 3-18:1), lipid particle (No2) (r_3291No2)
   4.3862e-09 prot_A0A0X8HT89 [cytoplasm] + pmet_r_3291 [lipid particle] -> H+ [lipid particle] + oleate [lipid particle] + diglyceride (1-18:0, 2-18:1) [lipid particle]
   Genes: TGL4

719. TAG lipase (1-18:0, 2-18:1, 3-18:1), lipid particle (No3) (r_3291No3)
   4.3862e-09 prot_A0A0X8HV47 [cytoplasm] + pmet_r_3291 [lipid particle] -> H+ [lipid particle] + oleate [lipid particle] + diglyceride (1-18:0, 2-18:1) [lipid particle]
   Genes: TGL3

720. TAG lipase (1-18:1, 2-18:1, 3-16:0), lipid particle (arm) (arm_r_3292)
   triglyceride (1-18:1, 2-18:1, 3-16:0) + H2O -> pmet_r_3292  (lipid particle)
   Genes: LDH1 or TGL4 or TGL3 or TGL5

721. TAG lipase (1-18:1, 2-18:1, 3-16:0), lipid particle (No1) (r_3292No1)
   4.3862e-09 prot_A0A120K287 [cytoplasm] + pmet_r_3292 [lipid particle] -> H+ [lipid particle] + palmitate [lipid particle] + diglyceride (1-18:1, 2-18:1) [lipid particle]
   Genes: LDH1

722. TAG lipase (1-18:1, 2-18:1, 3-16:0), lipid particle (No2) (r_3292No2)
   4.3862e-09 prot_A0A0X8HT89 [cytoplasm] + pmet_r_3292 [lipid particle] -> H+ [lipid particle] + palmitate [lipid particle] + diglyceride (1-18:1, 2-18:1) [lipid particle]
   Genes: TGL4

723. TAG lipase (1-18:1, 2-18:1, 3-16:0), lipid particle (No3) (r_3292No3)
   4.3862e-09 prot_A0A0X8HV47 [cytoplasm] + pmet_r_3292 [lipid particle] -> H+ [lipid particle] + palmitate [lipid particle] + diglyceride (1-18:1, 2-18:1) [lipid particle]
   Genes: TGL3

724. TAG lipase (1-18:1, 2-18:1, 3-16:1), lipid particle (arm) (arm_r_3293)
   triglyceride (1-18:1, 2-18:1, 3-16:1) + H2O -> pmet_r_3293  (lipid particle)
   Genes: LDH1 or TGL4 or TGL3 or TGL5

725. TAG lipase (1-18:1, 2-18:1, 3-16:1), lipid particle (No1) (r_3293No1)
   4.3862e-09 prot_A0A120K287 [cytoplasm] + pmet_r_3293 [lipid particle] -> H+ [lipid particle] + palmitoleate [lipid particle] + diglyceride (1-18:1, 2-18:1) [lipid particle]
   Genes: LDH1

726. TAG lipase (1-18:1, 2-18:1, 3-16:1), lipid particle (No2) (r_3293No2)
   4.3862e-09 prot_A0A0X8HT89 [cytoplasm] + pmet_r_3293 [lipid particle] -> H+ [lipid particle] + palmitoleate [lipid particle] + diglyceride (1-18:1, 2-18:1) [lipid particle]
   Genes: TGL4

727. TAG lipase (1-18:1, 2-18:1, 3-16:1), lipid particle (No3) (r_3293No3)
   4.3862e-09 prot_A0A0X8HV47 [cytoplasm] + pmet_r_3293 [lipid particle] -> H+ [lipid particle] + palmitoleate [lipid particle] + diglyceride (1-18:1, 2-18:1) [lipid particle]
   Genes: TGL3

728. TAG lipase (1-18:1, 2-18:1, 3-18:0), lipid particle (arm) (arm_r_3294)
   triglyceride (1-18:1, 2-18:1, 3-18:0) + H2O -> pmet_r_3294  (lipid particle)
   Genes: LDH1 or TGL4 or TGL3 or TGL5

729. TAG lipase (1-18:1, 2-18:1, 3-18:0), lipid particle (No1) (r_3294No1)
   4.3862e-09 prot_A0A120K287 [cytoplasm] + pmet_r_3294 [lipid particle] -> H+ [lipid particle] + stearate [lipid particle] + diglyceride (1-18:1, 2-18:1) [lipid particle]
   Genes: LDH1

730. TAG lipase (1-18:1, 2-18:1, 3-18:0), lipid particle (No2) (r_3294No2)
   4.3862e-09 prot_A0A0X8HT89 [cytoplasm] + pmet_r_3294 [lipid particle] -> H+ [lipid particle] + stearate [lipid particle] + diglyceride (1-18:1, 2-18:1) [lipid particle]
   Genes: TGL4

731. TAG lipase (1-18:1, 2-18:1, 3-18:0), lipid particle (No3) (r_3294No3)
   4.3862e-09 prot_A0A0X8HV47 [cytoplasm] + pmet_r_3294 [lipid particle] -> H+ [lipid particle] + stearate [lipid particle] + diglyceride (1-18:1, 2-18:1) [lipid particle]
   Genes: TGL3

732. TAG lipase (1-18:1, 2-18:1, 3-18:1), lipid particle (arm) (arm_r_3295)
   triglyceride (1-18:1, 2-18:1, 3-18:1) + H2O -> pmet_r_3295  (lipid particle)
   Genes: LDH1 or TGL4 or TGL3 or TGL5

733. TAG lipase (1-18:1, 2-18:1, 3-18:1), lipid particle (No1) (r_3295No1)
   4.3862e-09 prot_A0A120K287 [cytoplasm] + pmet_r_3295 [lipid particle] -> H+ [lipid particle] + oleate [lipid particle] + diglyceride (1-18:1, 2-18:1) [lipid particle]
   Genes: LDH1

734. TAG lipase (1-18:1, 2-18:1, 3-18:1), lipid particle (No2) (r_3295No2)
   4.3862e-09 prot_A0A0X8HT89 [cytoplasm] + pmet_r_3295 [lipid particle] -> H+ [lipid particle] + oleate [lipid particle] + diglyceride (1-18:1, 2-18:1) [lipid particle]
   Genes: TGL4

735. TAG lipase (1-18:1, 2-18:1, 3-18:1), lipid particle (No3) (r_3295No3)
   4.3862e-09 prot_A0A0X8HV47 [cytoplasm] + pmet_r_3295 [lipid particle] -> H+ [lipid particle] + oleate [lipid particle] + diglyceride (1-18:1, 2-18:1) [lipid particle]
   Genes: TGL3

736. PC phospholipase A2 (1-16:0, 2-16:1), lipid particle (No1) (r_3316No1)
   H2O [lipid particle] + phosphatidylcholine (1-16:0, 2-16:1) [lipid particle] + 4.3862e-09 prot_A0A0X8HT89 [cytoplasm] -> H+ [lipid particle] + palmitoleate [lipid particle] + 1-acylglycerophosphocholine (16:0) [lipid particle]
   Genes: TGL4

737. PC phospholipase A2 (1-16:1, 2-16:1), lipid particle (No1) (r_3317No1)
   H2O [lipid particle] + phosphatidylcholine (1-16:1, 2-16:1) [lipid particle] + 4.3862e-09 prot_A0A0X8HT89 [cytoplasm] -> H+ [lipid particle] + palmitoleate [lipid particle] + 1-acylglycerophosphocholine (16:1) [lipid particle]
   Genes: TGL4

738. PC phospholipase A2 (1-18:0, 2-16:1), lipid particle (No1) (r_3318No1)
   H2O [lipid particle] + phosphatidylcholine (1-18:0, 2-16:1) [lipid particle] + 4.3862e-09 prot_A0A0X8HT89 [cytoplasm] -> H+ [lipid particle] + palmitoleate [lipid particle] + 1-acylglycerophosphocholine (18:0) [lipid particle]
   Genes: TGL4

739. PC phospholipase A2 (1-18:1, 2-16:1), lipid particle (No1) (r_3319No1)
   H2O [lipid particle] + phosphatidylcholine (1-18:1, 2-16:1) [lipid particle] + 4.3862e-09 prot_A0A0X8HT89 [cytoplasm] -> H+ [lipid particle] + palmitoleate [lipid particle] + 1-acylglycerophosphocholine (18:1) [lipid particle]
   Genes: TGL4

740. PC phospholipase A2 (1-16:0, 2-18:1), lipid particle (No1) (r_3320No1)
   H2O [lipid particle] + phosphatidylcholine (1-16:0, 2-18:1) [lipid particle] + 4.3862e-09 prot_A0A0X8HT89 [cytoplasm] -> H+ [lipid particle] + oleate [lipid particle] + 1-acylglycerophosphocholine (16:0) [lipid particle]
   Genes: TGL4

741. PC phospholipase A2 (1-16:1, 2-18:1), lipid particle (No1) (r_3321No1)
   H2O [lipid particle] + phosphatidylcholine (1-16:1, 2-18:1) [lipid particle] + 4.3862e-09 prot_A0A0X8HT89 [cytoplasm] -> H+ [lipid particle] + oleate [lipid particle] + 1-acylglycerophosphocholine (16:1) [lipid particle]
   Genes: TGL4

742. PC phospholipase A2 (1-18:0, 2-18:1), lipid particle (No1) (r_3322No1)
   H2O [lipid particle] + phosphatidylcholine (1-18:0, 2-18:1) [lipid particle] + 4.3862e-09 prot_A0A0X8HT89 [cytoplasm] -> H+ [lipid particle] + oleate [lipid particle] + 1-acylglycerophosphocholine (18:0) [lipid particle]
   Genes: TGL4

743. PC phospholipase A2 (1-18:1, 2-18:1), lipid particle (No1) (r_3323No1)
   H2O [lipid particle] + phosphatidylcholine (1-18:1, 2-18:1) [lipid particle] + 4.3862e-09 prot_A0A0X8HT89 [cytoplasm] -> H+ [lipid particle] + oleate [lipid particle] + 1-acylglycerophosphocholine (18:1) [lipid particle]
   Genes: TGL4

744. PE phospholipase A2 (1-16:0, 2-16:1), lipid particle (No1) (r_3324No1)
   H2O [lipid particle] + phosphatidylethanolamine (1-16:0, 2-16:1) [lipid particle] + 4.3862e-09 prot_A0A0X8HT89 [cytoplasm] -> H+ [lipid particle] + palmitoleate [lipid particle] + 1-acylglycerophosphoethanolamine (16:0) [lipid particle]
   Genes: TGL4

745. PE phospholipase A2 (1-16:1, 2-16:1), lipid particle (No1) (r_3325No1)
   H2O [lipid particle] + phosphatidylethanolamine (1-16:1, 2-16:1) [lipid particle] + 4.3862e-09 prot_A0A0X8HT89 [cytoplasm] -> H+ [lipid particle] + palmitoleate [lipid particle] + 1-acylglycerophosphoethanolamine (16:1) [lipid particle]
   Genes: TGL4

746. PE phospholipase A2 (1-18:0, 2-16:1), lipid particle (No1) (r_3326No1)
   H2O [lipid particle] + phosphatidylethanolamine (1-18:0, 2-16:1) [lipid particle] + 4.3862e-09 prot_A0A0X8HT89 [cytoplasm] -> H+ [lipid particle] + palmitoleate [lipid particle] + 1-acylglycerophosphoethanolamine (18:0) [lipid particle]
   Genes: TGL4

747. PE phospholipase A2 (1-18:1, 2-16:1), lipid particle (No1) (r_3327No1)
   H2O [lipid particle] + phosphatidylethanolamine (1-18:1, 2-16:1) [lipid particle] + 4.3862e-09 prot_A0A0X8HT89 [cytoplasm] -> H+ [lipid particle] + palmitoleate [lipid particle] + 1-acylglycerophosphoethanolamine (18:1) [lipid particle]
   Genes: TGL4

748. PE phospholipase A2 (1-16:0, 2-18:1), lipid particle (No1) (r_3328No1)
   H2O [lipid particle] + phosphatidylethanolamine (1-16:0, 2-18:1) [lipid particle] + 4.3862e-09 prot_A0A0X8HT89 [cytoplasm] -> H+ [lipid particle] + oleate [lipid particle] + 1-acylglycerophosphoethanolamine (16:0) [lipid particle]
   Genes: TGL4

749. PE phospholipase A2 (1-16:1, 2-18:1), lipid particle (No1) (r_3329No1)
   H2O [lipid particle] + phosphatidylethanolamine (1-16:1, 2-18:1) [lipid particle] + 4.3862e-09 prot_A0A0X8HT89 [cytoplasm] -> H+ [lipid particle] + oleate [lipid particle] + 1-acylglycerophosphoethanolamine (16:1) [lipid particle]
   Genes: TGL4

750. PE phospholipase A2 (1-18:0, 2-18:1), lipid particle (No1) (r_3330No1)
   H2O [lipid particle] + phosphatidylethanolamine (1-18:0, 2-18:1) [lipid particle] + 4.3862e-09 prot_A0A0X8HT89 [cytoplasm] -> H+ [lipid particle] + oleate [lipid particle] + 1-acylglycerophosphoethanolamine (18:0) [lipid particle]
   Genes: TGL4

751. PE phospholipase A2 (1-18:1, 2-18:1), lipid particle (No1) (r_3331No1)
   H2O [lipid particle] + phosphatidylethanolamine (1-18:1, 2-18:1) [lipid particle] + 4.3862e-09 prot_A0A0X8HT89 [cytoplasm] -> H+ [lipid particle] + oleate [lipid particle] + 1-acylglycerophosphoethanolamine (18:1) [lipid particle]
   Genes: TGL4

752. raffinose invertase (No1) (r_4042No1)
   raffinose [extracellular] + 8.6806e-06 prot_A0A0X8HSJ3 [cytoplasm] -> D-fructose [extracellular] + melibiose [extracellular]
   Genes: HIS6

753. glycerol-3-phosphate dehydrogenase (NAD) (r_0492), EC 1.1.1.8
   dihydroxyacetone phosphate + H+ + NADH -> glycerol 3-phosphate + NAD  (mitochondrion)
   Genes: GPD2

754. glycerol-3-phosphate dehydrogenase (fad) (No1) (r_0490No1)
   FAD [mitochondrion] + glycerol 3-phosphate [mitochondrion] + 8.3417e-06 prot_A0A0X8HWW5 [cytoplasm] -> dihydroxyacetone phosphate [mitochondrion] + FADH2 [mitochondrion]
   Genes: GUT2

755. cis-prenyltransferase step 01 (arm) (arm_r_0281)
   farnesyl diphosphate + isopentenyl diphosphate -> pmet_r_0281  (lipid particle)
   Genes: RER2 or SRT1

756. cis-prenyltransferase step 01 (No1) (r_0281No1)
   pmet_r_0281 [lipid particle] + 8.4175e-05 prot_A0A0X8HTP9 [cytoplasm] -> diphosphate [lipid particle] + geranylgeranyl diphosphate [lipid particle]
   Genes: RER2

757. cis-prenyltransferase step 02 (arm) (arm_r_0282)
   geranylgeranyl diphosphate + isopentenyl diphosphate -> pmet_r_0282  (lipid particle)
   Genes: RER2 or SRT1

758. cis-prenyltransferase step 02 (No1) (r_0282No1)
   0.00081699 prot_A0A0X8HTP9 [cytoplasm] + pmet_r_0282 [lipid particle] -> diphosphate [lipid particle] + pentaprenyl diphosphate [lipid particle]
   Genes: RER2

759. cis-prenyltransferase step 03 (arm) (arm_r_0283)
   isopentenyl diphosphate + pentaprenyl diphosphate -> pmet_r_0283  (lipid particle)
   Genes: RER2 or SRT1

760. cis-prenyltransferase step 03 (No1) (r_0283No1)
   0.0075075 prot_A0A0X8HTP9 [cytoplasm] + pmet_r_0283 [lipid particle] -> diphosphate [lipid particle] + hexaprenyl diphosphate [lipid particle]
   Genes: RER2

761. cis-prenyltransferase step 04 (arm) (arm_r_0284)
   hexaprenyl diphosphate + isopentenyl diphosphate -> pmet_r_0284  (lipid particle)
   Genes: RER2 or SRT1

762. cis-prenyltransferase step 04 (No1) (r_0284No1)
   0.0075075 prot_A0A0X8HTP9 [cytoplasm] + pmet_r_0284 [lipid particle] -> diphosphate [lipid particle] + heptaprenyl diphosphate [lipid particle]
   Genes: RER2

763. cis-prenyltransferase step 05 (arm) (arm_r_0285)
   heptaprenyl diphosphate + isopentenyl diphosphate -> pmet_r_0285  (lipid particle)
   Genes: RER2 or SRT1

764. cis-prenyltransferase step 05 (No1) (r_0285No1)
   0.0075075 prot_A0A0X8HTP9 [cytoplasm] + pmet_r_0285 [lipid particle] -> diphosphate [lipid particle] + octaprenyl diphosphate [lipid particle]
   Genes: RER2

765. cis-prenyltransferase step 06 (arm) (arm_r_0286)
   isopentenyl diphosphate + octaprenyl diphosphate -> pmet_r_0286  (lipid particle)
   Genes: RER2 or SRT1

766. cis-prenyltransferase step 06 (No1) (r_0286No1)
   0.0075075 prot_A0A0X8HTP9 [cytoplasm] + pmet_r_0286 [lipid particle] -> diphosphate [lipid particle] + nonaprenyl diphosphate [lipid particle]
   Genes: RER2

767. cis-prenyltransferase step 07 (arm) (arm_r_0287)
   isopentenyl diphosphate + nonaprenyl diphosphate -> pmet_r_0287  (lipid particle)
   Genes: RER2 or SRT1

768. cis-prenyltransferase step 07 (No1) (r_0287No1)
   0.0075075 prot_A0A0X8HTP9 [cytoplasm] + pmet_r_0287 [lipid particle] -> decaprenyl diphosphate [lipid particle] + diphosphate [lipid particle]
   Genes: RER2

769. cis-prenyltransferase step 08 (arm) (arm_r_0288)
   decaprenyl diphosphate + isopentenyl diphosphate -> pmet_r_0288  (lipid particle)
   Genes: RER2 or SRT1

770. cis-prenyltransferase step 08 (No1) (r_0288No1)
   0.0075075 prot_A0A0X8HTP9 [cytoplasm] + pmet_r_0288 [lipid particle] -> diphosphate [lipid particle] + undecaprenyl diphosphate [lipid particle]
   Genes: RER2

771. cis-prenyltransferase step 09 (arm) (arm_r_0289)
   isopentenyl diphosphate + undecaprenyl diphosphate -> pmet_r_0289  (lipid particle)
   Genes: RER2 or SRT1

772. cis-prenyltransferase step 09 (No1) (r_0289No1)
   0.0075075 prot_A0A0X8HTP9 [cytoplasm] + pmet_r_0289 [lipid particle] -> diphosphate [lipid particle] + dodecaprenyl diphosphate [lipid particle]
   Genes: RER2

773. cis-prenyltransferase step 10 (arm) (arm_r_0290)
   dodecaprenyl diphosphate + isopentenyl diphosphate -> pmet_r_0290  (lipid particle)
   Genes: RER2 or SRT1

774. cis-prenyltransferase step 10 (No1) (r_0290No1)
   0.0075075 prot_A0A0X8HTP9 [cytoplasm] + pmet_r_0290 [lipid particle] -> diphosphate [lipid particle] + tridecaprenyl diphosphate [lipid particle]
   Genes: RER2

775. cis-prenyltransferase step 11 (arm) (arm_r_0291)
   isopentenyl diphosphate + tridecaprenyl diphosphate -> pmet_r_0291  (lipid particle)
   Genes: RER2 or SRT1

776. cis-prenyltransferase step 11 (No1) (r_0291No1)
   0.0075075 prot_A0A0X8HTP9 [cytoplasm] + pmet_r_0291 [lipid particle] -> diphosphate [lipid particle] + tetradecaprenyl diphosphate [lipid particle]
   Genes: RER2

777. cis-prenyltransferase step 12 (arm) (arm_r_0292)
   isopentenyl diphosphate + tetradecaprenyl diphosphate -> pmet_r_0292  (lipid particle)
   Genes: RER2 or SRT1

778. cis-prenyltransferase step 12 (No1) (r_0292No1)
   0.0075075 prot_A0A0X8HTP9 [cytoplasm] + pmet_r_0292 [lipid particle] -> diphosphate [lipid particle] + pentadecaprenyl diphosphate [lipid particle]
   Genes: RER2

779. cis-prenyltransferase step 13 (arm) (arm_r_0293)
   isopentenyl diphosphate + pentadecaprenyl diphosphate -> pmet_r_0293  (lipid particle)
   Genes: RER2 or SRT1

780. cis-prenyltransferase step 13 (No1) (r_0293No1)
   0.0075075 prot_A0A0X8HTP9 [cytoplasm] + pmet_r_0293 [lipid particle] -> diphosphate [lipid particle] + hexadecaprenyl diphosphate [lipid particle]
   Genes: RER2

781. cis-prenyltransferase step 14 (arm) (arm_r_0294)
   hexadecaprenyl diphosphate + isopentenyl diphosphate -> pmet_r_0294  (lipid particle)
   Genes: RER2 or SRT1

782. cis-prenyltransferase step 14 (No1) (r_0294No1)
   0.0075075 prot_A0A0X8HTP9 [cytoplasm] + pmet_r_0294 [lipid particle] -> diphosphate [lipid particle] + heptadecaprenyl diphosphate [lipid particle]
   Genes: RER2

783. cis-prenyltransferase step 15 (arm) (arm_r_0295)
   heptadecaprenyl diphosphate + isopentenyl diphosphate -> pmet_r_0295  (lipid particle)
   Genes: RER2 or SRT1

784. cis-prenyltransferase step 15 (No1) (r_0295No1)
   0.0075075 prot_A0A0X8HTP9 [cytoplasm] + pmet_r_0295 [lipid particle] -> diphosphate [lipid particle] + octadecaprenyl diphosphate [lipid particle]
   Genes: RER2

785. cis-prenyltransferase step 16 (arm) (arm_r_0296)
   isopentenyl diphosphate + octadecaprenyl diphosphate -> pmet_r_0296  (lipid particle)
   Genes: RER2 or SRT1

786. cis-prenyltransferase step 16 (No1) (r_0296No1)
   0.0075075 prot_A0A0X8HTP9 [cytoplasm] + pmet_r_0296 [lipid particle] -> diphosphate [lipid particle] + nonadecaprenyl diphosphate [lipid particle]
   Genes: RER2

787. cis-prenyltransferase step 17 (arm) (arm_r_0297)
   isopentenyl diphosphate + nonadecaprenyl diphosphate -> pmet_r_0297  (lipid particle)
   Genes: RER2 or SRT1

788. cis-prenyltransferase step 17 (No1) (r_0297No1)
   0.0075075 prot_A0A0X8HTP9 [cytoplasm] + pmet_r_0297 [lipid particle] -> diphosphate [lipid particle] + icosaprenyl diphosphate [lipid particle]
   Genes: RER2

789. cis-prenyltransferase step 18 (arm) (arm_r_0298)
   icosaprenyl diphosphate + isopentenyl diphosphate -> pmet_r_0298  (lipid particle)
   Genes: RER2 or SRT1

790. cis-prenyltransferase step 18 (No1) (r_0298No1)
   0.0075075 prot_A0A0X8HTP9 [cytoplasm] + pmet_r_0298 [lipid particle] -> diphosphate [lipid particle] + henicosaprenyl diphosphate [lipid particle]
   Genes: RER2

791. cis-prenyltransferase step 19 (arm) (arm_r_0299)
   henicosaprenyl diphosphate + isopentenyl diphosphate -> pmet_r_0299  (lipid particle)
   Genes: RER2 or SRT1

792. cis-prenyltransferase step 19 (No1) (r_0299No1)
   0.0075075 prot_A0A0X8HTP9 [cytoplasm] + pmet_r_0299 [lipid particle] -> diphosphate [lipid particle] + docosaprenyl diphosphate [lipid particle]
   Genes: RER2

793. cis-prenyltransferase step 19 (No2) (r_0299No2)
   0.0075075 prot_A0A109UWJ2 [cytoplasm] + pmet_r_0299 [lipid particle] -> diphosphate [lipid particle] + docosaprenyl diphosphate [lipid particle]
   Genes: SRT1

794. cis-prenyltransferase step 18 (No2) (r_0298No2)
   0.0075075 prot_A0A109UWJ2 [cytoplasm] + pmet_r_0298 [lipid particle] -> diphosphate [lipid particle] + henicosaprenyl diphosphate [lipid particle]
   Genes: SRT1

795. cis-prenyltransferase step 17 (No2) (r_0297No2)
   0.0075075 prot_A0A109UWJ2 [cytoplasm] + pmet_r_0297 [lipid particle] -> diphosphate [lipid particle] + icosaprenyl diphosphate [lipid particle]
   Genes: SRT1

796. cis-prenyltransferase step 16 (No2) (r_0296No2)
   0.0075075 prot_A0A109UWJ2 [cytoplasm] + pmet_r_0296 [lipid particle] -> diphosphate [lipid particle] + nonadecaprenyl diphosphate [lipid particle]
   Genes: SRT1

797. cis-prenyltransferase step 15 (reversible) (arm) (arm_r_0295_REV)
   diphosphate + octadecaprenyl diphosphate -> pmet_r_0295_REV  (lipid particle)
   Genes: RER2 or SRT1

798. cis-prenyltransferase step 15 (reversible) (No1) (r_0295_REVNo1)
   8.4175e-05 prot_A0A0X8HTP9 [cytoplasm] + pmet_r_0295_REV [lipid particle] -> heptadecaprenyl diphosphate [lipid particle] + isopentenyl diphosphate [lipid particle]
   Genes: RER2

799. cis-prenyltransferase step 14 (reversible) (arm) (arm_r_0294_REV)
   diphosphate + heptadecaprenyl diphosphate -> pmet_r_0294_REV  (lipid particle)
   Genes: RER2 or SRT1

800. cis-prenyltransferase step 14 (reversible) (No1) (r_0294_REVNo1)
   8.4175e-05 prot_A0A0X8HTP9 [cytoplasm] + pmet_r_0294_REV [lipid particle] -> hexadecaprenyl diphosphate [lipid particle] + isopentenyl diphosphate [lipid particle]
   Genes: RER2

801. cis-prenyltransferase step 14 (reversible) (No2) (r_0294_REVNo2)
   8.4175e-05 prot_A0A109UWJ2 [cytoplasm] + pmet_r_0294_REV [lipid particle] -> hexadecaprenyl diphosphate [lipid particle] + isopentenyl diphosphate [lipid particle]
   Genes: SRT1

802. cis-prenyltransferase step 15 (reversible) (No2) (r_0295_REVNo2)
   8.4175e-05 prot_A0A109UWJ2 [cytoplasm] + pmet_r_0295_REV [lipid particle] -> heptadecaprenyl diphosphate [lipid particle] + isopentenyl diphosphate [lipid particle]
   Genes: SRT1

803. cis-prenyltransferase step 15 (No2) (r_0295No2)
   0.0075075 prot_A0A109UWJ2 [cytoplasm] + pmet_r_0295 [lipid particle] -> diphosphate [lipid particle] + octadecaprenyl diphosphate [lipid particle]
   Genes: SRT1

804. cis-prenyltransferase step 14 (No2) (r_0294No2)
   0.0075075 prot_A0A109UWJ2 [cytoplasm] + pmet_r_0294 [lipid particle] -> diphosphate [lipid particle] + heptadecaprenyl diphosphate [lipid particle]
   Genes: SRT1

805. cis-prenyltransferase step 13 (No2) (r_0293No2)
   0.0075075 prot_A0A109UWJ2 [cytoplasm] + pmet_r_0293 [lipid particle] -> diphosphate [lipid particle] + hexadecaprenyl diphosphate [lipid particle]
   Genes: SRT1

806. cis-prenyltransferase step 12 (No2) (r_0292No2)
   0.0075075 prot_A0A109UWJ2 [cytoplasm] + pmet_r_0292 [lipid particle] -> diphosphate [lipid particle] + pentadecaprenyl diphosphate [lipid particle]
   Genes: SRT1

807. cis-prenyltransferase step 11 (No2) (r_0291No2)
   0.0075075 prot_A0A109UWJ2 [cytoplasm] + pmet_r_0291 [lipid particle] -> diphosphate [lipid particle] + tetradecaprenyl diphosphate [lipid particle]
   Genes: SRT1

808. cis-prenyltransferase step 10 (No2) (r_0290No2)
   0.0075075 prot_A0A109UWJ2 [cytoplasm] + pmet_r_0290 [lipid particle] -> diphosphate [lipid particle] + tridecaprenyl diphosphate [lipid particle]
   Genes: SRT1

809. cis-prenyltransferase step 09 (No2) (r_0289No2)
   0.0075075 prot_A0A109UWJ2 [cytoplasm] + pmet_r_0289 [lipid particle] -> diphosphate [lipid particle] + dodecaprenyl diphosphate [lipid particle]
   Genes: SRT1

810. cis-prenyltransferase step 08 (No2) (r_0288No2)
   0.0075075 prot_A0A109UWJ2 [cytoplasm] + pmet_r_0288 [lipid particle] -> diphosphate [lipid particle] + undecaprenyl diphosphate [lipid particle]
   Genes: SRT1

811. cis-prenyltransferase step 07 (No2) (r_0287No2)
   0.0075075 prot_A0A109UWJ2 [cytoplasm] + pmet_r_0287 [lipid particle] -> decaprenyl diphosphate [lipid particle] + diphosphate [lipid particle]
   Genes: SRT1

812. cis-prenyltransferase step 06 (No2) (r_0286No2)
   0.0075075 prot_A0A109UWJ2 [cytoplasm] + pmet_r_0286 [lipid particle] -> diphosphate [lipid particle] + nonaprenyl diphosphate [lipid particle]
   Genes: SRT1

813. cis-prenyltransferase step 05 (No2) (r_0285No2)
   0.0075075 prot_A0A109UWJ2 [cytoplasm] + pmet_r_0285 [lipid particle] -> diphosphate [lipid particle] + octaprenyl diphosphate [lipid particle]
   Genes: SRT1

814. cis-prenyltransferase step 04 (No2) (r_0284No2)
   0.0075075 prot_A0A109UWJ2 [cytoplasm] + pmet_r_0284 [lipid particle] -> diphosphate [lipid particle] + heptaprenyl diphosphate [lipid particle]
   Genes: SRT1

815. cis-prenyltransferase step 03 (No2) (r_0283No2)
   0.0075075 prot_A0A109UWJ2 [cytoplasm] + pmet_r_0283 [lipid particle] -> diphosphate [lipid particle] + hexaprenyl diphosphate [lipid particle]
   Genes: SRT1

816. cis-prenyltransferase step 02 (No2) (r_0282No2)
   0.00081699 prot_A0A109UWJ2 [cytoplasm] + pmet_r_0282 [lipid particle] -> diphosphate [lipid particle] + pentaprenyl diphosphate [lipid particle]
   Genes: SRT1

817. cis-prenyltransferase step 01 (No2) (r_0281No2)
   pmet_r_0281 [lipid particle] + 8.4175e-05 prot_A0A109UWJ2 [cytoplasm] -> diphosphate [lipid particle] + geranylgeranyl diphosphate [lipid particle]
   Genes: SRT1

818. itaconate-CoA ligase (ADP-forming) (No1) (r_0668No1)
   ATP [mitochondrion] + coenzyme A [mitochondrion] + itaconate [mitochondrion] + 4.7241e-06 prot_A0A0X8HRV1 [cytoplasm] + 4.7241e-06 prot_A0A120K2M5 [cytoplasm] -> ADP [mitochondrion] + itaconyl-CoA [mitochondrion] + phosphate [mitochondrion]
   Genes: LSC2 and LSC1

819. itaconate-CoA ligase (ADP-forming) (reversible) (No1) (r_0668_REVNo1)
   ADP [mitochondrion] + itaconyl-CoA [mitochondrion] + phosphate [mitochondrion] + 1.2626e-05 prot_A0A0X8HRV1 [cytoplasm] + 1.2626e-05 prot_A0A120K2M5 [cytoplasm] -> ATP [mitochondrion] + coenzyme A [mitochondrion] + itaconate [mitochondrion]
   Genes: LSC2 and LSC1

820. nucleoside diphosphate kinase (No1) (r_0802No1)
   ATP + dIDP + 1.0522e-06 prot_A0A0X8HSU1 -> ADP + dITP  (cytoplasm)
   Genes: YNK1

821. nucleoside diphosphate kinase (reversible) (No1) (r_0802_REVNo1)
   ADP + dITP + 2.0886e-05 prot_A0A0X8HSU1 -> ATP + dIDP  (cytoplasm)
   Genes: YNK1

822. nucleoside diphosphate kinase (No1) (r_0803No1)
   ATP + dUDP + 1.0522e-06 prot_A0A0X8HSU1 -> ADP + dUTP  (cytoplasm)
   Genes: YNK1

823. nucleoside diphosphate kinase (reversible) (No1) (r_0803_REVNo1)
   ADP + dUTP + 2.0886e-05 prot_A0A0X8HSU1 -> ATP + dUDP  (cytoplasm)
   Genes: YNK1

824. guanosine phosphorylase (No1) (r_0950No1)
   guanosine [mitochondrion] + phosphate [mitochondrion] + 4.7081e-06 prot_A0A0X8HTP1 [cytoplasm] -> alpha-D-ribose 1-phosphate(2-) [mitochondrion] + guanine [mitochondrion]
   Genes: PNP1

825. guanosine phosphorylase (reversible) (No1) (r_0950_REVNo1)
   alpha-D-ribose 1-phosphate(2-) [mitochondrion] + guanine [mitochondrion] + 1.7581e-06 prot_A0A0X8HTP1 [cytoplasm] -> guanosine [mitochondrion] + phosphate [mitochondrion]
   Genes: PNP1

826. CDP-diacylglycerol synthase (1-16:0, 2-16:1), mitochondrial membrane (No1) (r_2440No1)
   phosphatidate (1-16:0, 2-16:1) [mitochondrial membrane] + CTP [mitochondrial membrane] + H+ [mitochondrial membrane] + 3.1141e-05 prot_A0A0X8HUR8 [cytoplasm] -> diphosphate [mitochondrial membrane] + CDP-diacylglycerol (1-16:0, 2-16:1) [mitochondrial membrane]
   Genes: CDS1

827. CDP-diacylglycerol synthase (1-16:0, 2-16:1), mitochondrial membrane (reversible) (No1) (r_2440_REVNo1)
   diphosphate [mitochondrial membrane] + CDP-diacylglycerol (1-16:0, 2-16:1) [mitochondrial membrane] + 3.1141e-05 prot_A0A0X8HUR8 [cytoplasm] -> phosphatidate (1-16:0, 2-16:1) [mitochondrial membrane] + CTP [mitochondrial membrane] + H+ [mitochondrial membrane]
   Genes: CDS1

828. CDP-diacylglycerol synthase (1-16:1, 2-16:1), mitochondrial membrane (No1) (r_2441No1)
   CTP [mitochondrial membrane] + H+ [mitochondrial membrane] + phosphatidate (1-16:1, 2-16:1) [mitochondrial membrane] + 3.1141e-05 prot_A0A0X8HUR8 [cytoplasm] -> diphosphate [mitochondrial membrane] + CDP-diacylglycerol (1-16:1, 2-16:1) [mitochondrial membrane]
   Genes: CDS1

829. CDP-diacylglycerol synthase (1-16:1, 2-16:1), mitochondrial membrane (reversible) (No1) (r_2441_REVNo1)
   diphosphate [mitochondrial membrane] + CDP-diacylglycerol (1-16:1, 2-16:1) [mitochondrial membrane] + 3.1141e-05 prot_A0A0X8HUR8 [cytoplasm] -> CTP [mitochondrial membrane] + H+ [mitochondrial membrane] + phosphatidate (1-16:1, 2-16:1) [mitochondrial membrane]
   Genes: CDS1

830. CDP-diacylglycerol synthase (1-18:0, 2-16:1), mitochondrial membrane (No1) (r_2442No1)
   CTP [mitochondrial membrane] + H+ [mitochondrial membrane] + phosphatidate (1-18:0, 2-16:1) [mitochondrial membrane] + 3.1141e-05 prot_A0A0X8HUR8 [cytoplasm] -> diphosphate [mitochondrial membrane] + CDP-diacylglycerol (1-18:0, 2-16:1) [mitochondrial membrane]
   Genes: CDS1

831. CDP-diacylglycerol synthase (1-18:0, 2-16:1), mitochondrial membrane (reversible) (No1) (r_2442_REVNo1)
   diphosphate [mitochondrial membrane] + CDP-diacylglycerol (1-18:0, 2-16:1) [mitochondrial membrane] + 3.1141e-05 prot_A0A0X8HUR8 [cytoplasm] -> CTP [mitochondrial membrane] + H+ [mitochondrial membrane] + phosphatidate (1-18:0, 2-16:1) [mitochondrial membrane]
   Genes: CDS1

832. CDP-diacylglycerol synthase (1-18:1, 2-16:1), mitochondrial membrane (No1) (r_2443No1)
   CTP [mitochondrial membrane] + H+ [mitochondrial membrane] + phosphatidate (1-18:1, 2-16:1) [mitochondrial membrane] + 3.1141e-05 prot_A0A0X8HUR8 [cytoplasm] -> diphosphate [mitochondrial membrane] + CDP-diacylglycerol (1-18:1, 2-16:1) [mitochondrial membrane]
   Genes: CDS1

833. CDP-diacylglycerol synthase (1-18:1, 2-16:1), mitochondrial membrane (reversible) (No1) (r_2443_REVNo1)
   diphosphate [mitochondrial membrane] + CDP-diacylglycerol (1-18:1, 2-16:1) [mitochondrial membrane] + 3.1141e-05 prot_A0A0X8HUR8 [cytoplasm] -> CTP [mitochondrial membrane] + H+ [mitochondrial membrane] + phosphatidate (1-18:1, 2-16:1) [mitochondrial membrane]
   Genes: CDS1

834. CDP-diacylglycerol synthase (1-16:0, 2-18:1), mitochondrial membrane (No1) (r_2444No1)
   CTP [mitochondrial membrane] + H+ [mitochondrial membrane] + phosphatidate (1-16:0, 2-18:1) [mitochondrial membrane] + 3.1141e-05 prot_A0A0X8HUR8 [cytoplasm] -> diphosphate [mitochondrial membrane] + CDP-diacylglycerol (1-16:0, 2-18:1) [mitochondrial membrane]
   Genes: CDS1

835. CDP-diacylglycerol synthase (1-16:0, 2-18:1), mitochondrial membrane (reversible) (No1) (r_2444_REVNo1)
   diphosphate [mitochondrial membrane] + CDP-diacylglycerol (1-16:0, 2-18:1) [mitochondrial membrane] + 3.1141e-05 prot_A0A0X8HUR8 [cytoplasm] -> CTP [mitochondrial membrane] + H+ [mitochondrial membrane] + phosphatidate (1-16:0, 2-18:1) [mitochondrial membrane]
   Genes: CDS1

836. CDP-diacylglycerol synthase (1-16:1, 2-18:1), mitochondrial membrane (No1) (r_2445No1)
   CTP [mitochondrial membrane] + H+ [mitochondrial membrane] + phosphatidate (1-16:1, 2-18:1) [mitochondrial membrane] + 3.1141e-05 prot_A0A0X8HUR8 [cytoplasm] -> diphosphate [mitochondrial membrane] + CDP-diacylglycerol (1-16:1, 2-18:1) [mitochondrial membrane]
   Genes: CDS1

837. CDP-diacylglycerol synthase (1-16:1, 2-18:1), mitochondrial membrane (reversible) (No1) (r_2445_REVNo1)
   diphosphate [mitochondrial membrane] + CDP-diacylglycerol (1-16:1, 2-18:1) [mitochondrial membrane] + 3.1141e-05 prot_A0A0X8HUR8 [cytoplasm] -> CTP [mitochondrial membrane] + H+ [mitochondrial membrane] + phosphatidate (1-16:1, 2-18:1) [mitochondrial membrane]
   Genes: CDS1